One subsystem of EMBL GEMs Chlamydia psittaci 6BC, a genome-scale metabolic model of Chlamydia psittaci 6BC: 6 reactions and 1 gene.
The model file names no subsystems; reactions are grouped by the subsystem or pathway that their identifiers have in BiGG, VMH, KEGG or MetaCyc, so a group may be only a fragment of its pathway.

- Benzoate [extracellular space] <=> Benzoate [periplasm]. Benzoate transport via diffusion (extracellular to periplasm), encoded by G5O_RS10040.
- Dodecanoate (n-C12:0) [extracellular space] => Dodecanoate (n-C12:0) [periplasm]. Fatty acid (dodecanoate) transport via facilitated irreversible diffusion (extracellular to periplasm), no gene assigned.
- Guanine [extracellular space] <=> Guanine [periplasm]. Guanine transport via diffusion (extracellular to periplasm), encoded by G5O_RS10040.
- KDO(2)-lipid IV(A) [periplasm] => KDO(2)-lipid IV(A) [extracellular space]. KDO(2)-lipid IV A transport via vector (periplasm to extracellular), no gene assigned.
- Protoheme [periplasm] => Protoheme [extracellular space]. Protoheme transport irreversible out via diffusion (periplasm to extracellular), no gene assigned.
- Toluene [extracellular space] <=> Toluene [periplasm]. Toluene  outer membrane porin transport, encoded by G5O_RS10040.

Subsystem: Transport, Outer Membrane